Selenocompound metabolism - Acinetobacter variabilis
KEGG pathway avb00450
Organism: Acinetobacter variabilis (Prokaryotes > Bacteria > other Gammaproteobacteria > Acinetobacter)
Derived from the reference map by orthology, which does not show that the pathway is active here.
Class: Metabolism > Metabolism of other amino acids

## Reactions
* Selenate => Adenylyl selenate. ATP + Selenate <=> Diphosphate + Adenylyl selenate (R04929, EC 2.7.7.4). Catalysed by sulfate adenylyltransferase subunit 1: cysNC (RYU24_21800); sulfate adenylyltransferase subunit 2: cysD (RYU24_21810).
* L-Selenocystathionine => Selenohomocysteine. L-Selenocystathionine + H2O <=> Selenohomocysteine + Ammonia + Pyruvate (R04941, EC 4.4.1.13). Catalysed by cysteine-S-conjugate beta-lyase: metC (RYU24_04480).
* Selenohomocysteine => L-Selenomethionine. Selenohomocysteine + 5-Methyltetrahydropteroyltri-L-glutamate <=> L-Selenomethionine + Tetrahydropteroyltri-L-glutamate (R09365, EC 2.1.1.13, 2.1.1.14). Catalysed by 5-methyltetrahydrofolate--homocysteine methyltransferase: metH (RYU24_22310); 5-methyltetrahydropteroyltriglutamate--homocysteine methyltransferase: metE (RYU24_16310).
* L-Selenomethionine => Selenomethionyl-tRNA(Met). ATP + L-Selenomethionine + tRNA(Met) <=> AMP + Diphosphate + Selenomethionyl-tRNA(Met) (R04773, EC 6.1.1.10). Catalysed by methionyl-tRNA synthetase: metG (RYU24_07680).
* Selenite => Hydrogen selenide. Hydrogen selenide + 3 NADP+ + 3 H2O <=> Selenite + 3 NADPH + 5 H+ (R03596, EC 1.8.1.9). Catalysed by thioredoxin reductase (NADPH): trxB (RYU24_23710).
* Methylselenic acid => Methaneselenol. 2 NADPH + 2 H+ + Methylselenic acid <=> 2 NADP+ + 2 H2O + Methaneselenol (R09372, EC 1.8.1.9). Catalysed by thioredoxin reductase (NADPH): trxB.
